N-acetylmuramate degradation in Micromonospora coriariae

Class: Amino-sugar metabolism. Proteins placed by automatic annotation (unreviewed entries).

Member: N-acetylmuramic acid 6-phosphate etherase (EC 4.2.1.126). Genes: murQ (GA0070607_3708, A0A1C4WIX5)
  N-acetyl-D-muramate 6-phosphate + H2O = N-acetyl-D-glucosamine 6-phosphate + (R)-lactate [RHEA:26410]
